Aminosugar metabolism in Subdoligranulum sp 4 3 54A2FAA
Subsystem of AGORA2 Subdoligranulum sp 4 3 54A2FAA, a genome-scale metabolic model of Subdoligranulum sp 4 3 54A2FAA, version 2.01. It holds 16 reactions and 29 genes.

1. N-Acetylglucosamine-6-Phosphate Deacetylase (AGDC), EC 3.5.1.25
   N-acetyl-D-glucosamine 6-phosphate(2-) + Water → Acetate + D-Glucosamine 6-phosphate  (cytosol)
   Genes: HMPREF1032_RS02315 or HMPREF1032_RS20295 or HMPREF1032_RS01375

2. Glucosamine-6-Phosphate Deaminase (G6PDA), EC 3.5.99.6
   D-Glucosamine 6-phosphate + Water → D-Fructose 6-phosphate + Ammonium  (cytosol)
   Genes: HMPREF1032_RS01345 or HMPREF1032_RS02140 or HMPREF1032_RS20300

3. Glutamine-Fructose-6-Phosphate Transaminase (GF6PTA), EC 2.6.1.16
   D-Fructose 6-phosphate + L-glutamine → D-Glucosamine 6-phosphate + L-glutamate  (cytosol)
   Genes: HMPREF1032_RS12605

4. Hexosaminidase (AHEXASE3), EC 3.2.1.52
   N,N-diacetylchitobiose + Water ⇌ 2 N-acetyl-D-glucosamine  (cytosol)
   Genes: HMPREF1032_RS00945 or HMPREF1032_RS09035 or HMPREF1032_RS14420 or HMPREF1032_RS18815 or HMPREF1032_RS12830

5. N-Acetylglucosamine 2-Epimerase (ACGAM2E), EC 5.1.3.8
   N-acetyl-D-glucosamine ⇌ N-acetyl-D-mannosamine  (cytosol)
   Genes: HMPREF1032_RS01360 or HMPREF1032_RS07810

6. N-acetylneuraminate synthase (ACNAMS), EC 2.5.1.56, 4.1.3.19
   N-acetyl-D-mannosamine + Water + Phosphoenolpyruvate → N-acetylneuraminate + hydrogenphosphate  (cytosol)
   Genes: HMPREF1032_RS14895

7. N-Acetylneuraminate lyase (ACNML), EC 4.1.3.3
   N-acetylneuraminate → N-acetyl-D-mannosamine + Pyruvate  (cytosol)
   Genes: HMPREF1032_RS07800

8. N-Acetyl-D-Mannosamine Kinase (AMANK), EC 2.7.1.60
   N-acetyl-D-mannosamine + ATP → N-acetyl-D-mannosamine 6-phosphate(2-) + ADP + proton  (cytosol)
   Genes: HMPREF1032_RS07805

9. UDP-N-acetyl-D-glucosamine 2-epimerase (Hydrolysis) (UAG2EMA), EC 3.2.1.183, 5.1.3.14, 5.1.3.7
   Water + UDP-N-acetyl-alpha-D-glucosamine(2-) ⇌ N-acetyl-D-mannosamine + proton + UDP  (cytosol)
   Genes: HMPREF1032_RS14890 or HMPREF1032_RS13610

10. CMP Sialic Acid Synthase (CMPSAS), EC 2.7.7.43
   N-acetylneuraminate + CTP → CMP-N-acetyl-beta-neuraminate(2-) + Diphosphate  (cytosol)
   Genes: HMPREF1032_RS17220

11. CDPglucose 4,6-hydro-lyase (CDPGHL), EC 4.2.1.45
   CDPglucose → CDP-4-dehydro-6-deoxy-D-glucose + Water  (cytosol)
   Genes: HMPREF1032_RS17250

12. UDP-N-Acetylglucosamine Diphosphorylase (UAGDP), EC 2.7.7.23
   N-Acetyl-D-glucosamine 1-phosphate + proton + UTP → Diphosphate + UDP-N-acetyl-alpha-D-glucosamine(2-)  (cytosol)
   Genes: HMPREF1032_RS14380 and HMPREF1032_RS14380

13. UDP-N-acetylglucosamine 2-epimerase (UAG2E), EC 5.1.3.14
   UDP-N-acetyl-alpha-D-glucosamine(2-) ⇌ UDP-N-acetyl-D-mannosamine  (cytosol)
   Genes: HMPREF1032_RS13610 or HMPREF1032_RS14890

14. beta-1,4-N-acetylmannosaminyltransferase (UACMAMAT), EC 2.4.1.187
   UDP-N-acetyl-D-mannosamine + Undecaprenyl diphospho N-acetyl-glucosamine ⇌ N-Acetyl-beta-D-mannosaminyl-1,4-N-acetyl-D- glucosaminyldiphosphoundecaprenol + proton + UDP  (cytosol)
   Genes: HMPREF1032_RS07565

15. UDP-N-Acetylglucosamine 4-Epimerase (UAG4E), EC 5.1.3.7
   UDP-N-acetyl-alpha-D-glucosamine(2-) ⇌ UDP-N-acetyl-D-galactosamine(2-)  (cytosol)
   Genes: HMPREF1032_RS17265 or HMPREF1032_RS01985 or HMPREF1032_RS07570 or HMPREF1032_RS14925

16. UDP-N-acetylglucosamine 1-carboxyvinyltransferase (EC 2.5.1.7) (UAGCVT_r)
   Phosphoenolpyruvate + UDP-N-acetyl-alpha-D-glucosamine(2-) ⇌ hydrogenphosphate + UDP-N-acetyl-3-O-(1-carboxyvinyl)-D-glucosamine  (cytosol)
   Genes: HMPREF1032_RS11690 or HMPREF1032_RS19680